Pathway: Histidine metabolism - Brucella abortus 2308
KEGG pathway bmf00340
Organism: Brucella abortus 2308 (Prokaryotes > Bacteria > Alphaproteobacteria > Brucella)
The steps and any description are KEGG's general ones. This genome's genes are matched to them by orthology.
Class: Metabolism > Amino acid metabolism

Histidine biosynthesis, PRPP => histidine (module M00026, complete in this genome):
1) 5-Phospho-alpha-D-ribose 1-diphosphate <=> 1-(5-Phospho-D-ribosyl)-ATP. 1-(5-Phospho-D-ribosyl)-ATP + Diphosphate <=> ATP + 5-Phospho-alpha-D-ribose 1-diphosphate (R01071, EC 2.4.2.17). Catalysed by ATP phosphoribosyltransferase: BAB2_0183; ATP phosphoribosyltransferase regulatory subunit: BAB2_0182.
2) 1-(5-Phospho-D-ribosyl)-ATP => Phosphoribosyl-AMP. 1-(5-Phospho-D-ribosyl)-ATP + H2O <=> Phosphoribosyl-AMP + Diphosphate (R04035, EC 3.6.1.31). Catalysed by phosphoribosyl-ATP pyrophosphohydrolase: hisE (BAB1_2087).
3) Phosphoribosyl-AMP => 5-(5-Phospho-D-ribosylaminoformimino)-1-(5-phosphoribosyl)-imidazole-4-carboxamide. Phosphoribosyl-AMP + H2O <=> 5-(5-Phospho-D-ribosylaminoformimino)-1-(5-phosphoribosyl)-imidazole-4-carboxamide (R04037, EC 3.5.4.19). Catalysed by phosphoribosyl-AMP cyclohydrolase: BAB1_1098.
4) 5-(5-Phospho-D-ribosylaminoformimino)-1-(5-phosphoribosyl)-imidazole-4-carboxamide <=> N-(5'-Phospho-D-1'-ribulosylformimino)-5-amino-1-(5''-phospho-D-ribosyl)-4-imidazolecarboxamide (R04640, EC 5.3.1.16). Catalysed by phosphoribosylformimino-5-aminoimidazole carboxamide ribotide isomerase: BAB1_2085.
5) N-(5'-Phospho-D-1'-ribulosylformimino)-5-amino-1-(5''-phospho-D-ribosyl)-4-imidazolecarboxamide => D-erythro-1-(Imidazol-4-yl)glycerol 3-phosphate. N-(5'-Phospho-D-1'-ribulosylformimino)-5-amino-1-(5''-phospho-D-ribosyl)-4-imidazolecarboxamide + L-Glutamine <=> D-erythro-1-(Imidazol-4-yl)glycerol 3-phosphate + 1-(5'-Phosphoribosyl)-5-amino-4-imidazolecarboxamide + L-Glutamate (R04558, EC 4.3.2.10). Catalysed by imidazole glycerol-phosphate synthase subunit HisF: hisF (BAB1_2086); imidazole glycerol-phosphate synthase subunit HisH: BAB1_2084.
6) D-erythro-1-(Imidazol-4-yl)glycerol 3-phosphate => 3-(Imidazol-4-yl)-2-oxopropyl phosphate. D-erythro-1-(Imidazol-4-yl)glycerol 3-phosphate <=> 3-(Imidazol-4-yl)-2-oxopropyl phosphate + H2O (R03457, EC 4.2.1.19). Catalysed by imidazoleglycerol-phosphate dehydratase: hisB (BAB1_2082).
7) 3-(Imidazol-4-yl)-2-oxopropyl phosphate <=> L-Histidinol phosphate. L-Histidinol phosphate + 2-Oxoglutarate <=> 3-(Imidazol-4-yl)-2-oxopropyl phosphate + L-Glutamate (R03243, EC 2.6.1.9). Catalysed by histidinol-phosphate aminotransferase: hisC (BAB1_1988), BAB1_0657.
8) L-Histidinol phosphate => L-Histidinol. L-Histidinol phosphate + H2O <=> L-Histidinol + Orthophosphate (R03013, EC 3.1.3.15). Catalysed by histidinol-phosphatase: BAB2_0044.
9) L-Histidinol => L-Histidinal. L-Histidinol + NAD+ <=> L-Histidinal + NADH + H+ (R03012, EC 1.1.1.23). Catalysed by histidinol dehydrogenase: hisD (BAB1_0285).
10) L-Histidinal => L-Histidine. L-Histidinal + H2O + NAD+ <=> L-Histidine + NADH + H+ (R01163, EC 1.1.1.23). Catalysed by histidinol dehydrogenase: hisD.

Histidine degradation, histidine => N-formiminoglutamate => glutamate (module M00045, complete in this genome):
1) L-Histidine => Urocanate. L-Histidine <=> Urocanate + Ammonia (R01168, EC 4.3.1.3). Catalysed by histidine ammonia-lyase: hutH (BAB2_0305).
2) Urocanate => 4-Imidazolone-5-propanoate. 4-Imidazolone-5-propanoate <=> Urocanate + H2O (R02914, EC 4.2.1.49). Catalysed by urocanate hydratase: BAB2_0303.
3) 4-Imidazolone-5-propanoate => N-Formimino-L-glutamate. 4-Imidazolone-5-propanoate + H2O <=> N-Formimino-L-glutamate (R02288, EC 3.5.2.7). Catalysed by imidazolonepropionase: BAB2_0306.
4) N-Formimino-L-glutamate => N-Formyl-L-glutamate. N-Formimino-L-glutamate + H2O <=> N-Formyl-L-glutamate + Ammonia (R02286, EC 3.5.3.13). Catalysed by formimidoylglutamate deiminase: BAB2_0307.
5) N-Formyl-L-glutamate => L-Glutamate. N-Formyl-L-glutamate + H2O <=> Formate + L-Glutamate (R00525, EC 3.5.1.68). Catalysed by N-formylglutamate deformylase: BAB2_0304.

Further reactions:
- Imidazole-4-acetaldehyde => Imidazole-4-acetate. Imidazole-4-acetaldehyde + NAD+ + H2O <=> Imidazole-4-acetate + NADH + H+ (R04065, EC 1.2.1.3). Catalysed by aldehyde dehydrogenase (NAD+): BAB2_0976, BAB2_0566.

Modules complete in this genome:
- Histidine biosynthesis, PRPP => histidine (M00026)
- Histidine degradation, histidine => N-formiminoglutamate => glutamate (M00045)
